Isoleucine, leucine, valine biosynthesis in Horticoccus luteus KSB-15

Genome GCF_019464535.1 (Verrucomicrobiota); 10 of 11 orthologous groups present.

- IlvA, Threonine deaminase (COG1171; EC 4.3.1.19): K0B96_RS00570 (WP_220162611.1, 344 aa), K0B96_RS11815 (WP_220161100.1, 319 aa), K0B96_RS17155 (WP_220162294.1, 405 aa)
- IlvB, Acetolactate synthase large subunit (COG0028; EC 2.2.1.6): K0B96_RS04535 (WP_220164314.1, 591 aa), K0B96_RS16175 (WP_220161924.1, 586 aa)
- IlvH, Acetolactate synthase small subunit (COG0440; EC 2.2.1.6): K0B96_RS09905 (WP_220160745.1, 156 aa)
- IlvC, Ketol-acid reductoisomerase (COG0059; EC 1.1.1.86): K0B96_RS09900 (WP_220160744.1, 342 aa)
- IlvD, Dihydroxyacid dehydratase (COG0129; EC 4.2.1.9): K0B96_RS08795 (WP_220166219.1, 573 aa)
- LeuA, Isopropylmalate synthase (COG0119; EC 2.3.3.13): K0B96_RS04480 (WP_220164296.1, 556 aa), K0B96_RS06430 (WP_220165158.1, 528 aa)
- LeuC, 3-isopropylmalate dehydratase large subunit (COG0065; EC 4.2.1.33): K0B96_RS07360 (WP_220165581.1, 472 aa)
- LeuD, 3-isopropylmalate dehydratase small subunit (COG0066; EC 4.2.1.33): K0B96_RS07365 (WP_220165583.1, 200 aa)
- IlvE, Branched-chain amino acid aminotransferase (COG0115; EC 2.6.1.42): K0B96_RS07220 (WP_220165508.1, 305 aa), K0B96_RS07315 (WP_220165559.1, 288 aa), K0B96_RS14565 (WP_220161612.1, 299 aa)
- AspB, Alanine aminotransferase (COG0436; EC 2.6.1.2): K0B96_RS02750 (WP_220163590.1, 390 aa), K0B96_RS04255 (WP_220164217.1, 407 aa), K0B96_RS08185 (WP_220165953.1, 394 aa), K0B96_RS08240 (WP_220165982.1, 397 aa)
Not found in this genome: TyrB (COG1448)
